Organism: Homo sapiens

Components:
1. ORMDL2 (ORM1-like protein 2, UniProt Q53FV1)
2. ORMDL3 (ORM1-like protein 3, UniProt Q8N138)
3. SLC2A12 (Solute carrier family 2, facilitated glucose transporter member 12, UniProt Q8TD20)
4. SLC25A28 (Mitoferrin-2, UniProt Q96A46)
5. CHST11 (Carbohydrate sulfotransferase 11, UniProt Q9NPF2)

hu.MAP: huMAP3_10343.1
Evidence: machine learning method evidence used in automatic assertion (ECO:0008004)

Complex: Predicted complex CHST11-ORMDL2-ORMDL3-SLC25A28 and others
Complex Portal accession: CPX-20940